Organism: Niastella populi. Proteins placed by automatic annotation (unreviewed entries).

Other members. Genes: efp (A4R26_29035, A0A1V9F0R8)

Pathway: polypeptide chain elongation (protein biosynthesis) in Niastella populi.
